TGF-beta signaling pathway - Molothrus ater (brown-headed cowbird)
KEGG pathway mate04350
Organism: Molothrus ater (brown-headed cowbird) (Eukaryotes > Animals > Birds > Passeriformes)
Derived from the reference map by orthology, which does not show that the pathway is active here.
Only part of this genome's gene assignments is listed here.
Class: Environmental Information Processing > Signal transduction

The transforming growth factor-beta (TGF-beta) family members, which include TGF-betas, activins and bone morphogenetic proteins (BMPs), are structurally related secreted cytokines found in species ranging from worms and insects to mammals. A wide spectrum of cellular functions such as proliferation, apoptosis, differentiation and migration are regulated by TGF-beta family members. TGF-beta family member binds to the Type II receptor and recruits Type I, whereby Type II receptor phosphorylates and activates Type I. The Type I receptor, in turn, phosphorylates receptor-activated Smads ( R-Smads: Smad1, Smad2, Smad3, Smad5, and Smad8). Once phosphorylated, R-Smads associate with the co-mediator Smad, Smad4, and the heteromeric complex then translocates into the nucleus. In the nucleus, Smad complexes activate specific genes through cooperative interactions with other DNA-binding and coactivator (or co-repressor) proteins.

Interactions and regulation (reference wiring, genes placed by orthology)
* Key: -> activation, -| inhibition, => induced expression, =| repressed expression, --- binding, -+- dissociation, ..> indirect effect, -/- lost interaction, ... state change.
* BMP4/BMP6 -> BMPR1A/BMPR1B
* BMPR1A/BMPR1B -> SMAD1/SMAD5 (phosphorylation)
* BMPR1A/BMPR1B --- BMPR2/ACVR2A; HJV
* the complex of Fe3+ + TF -> TFRC
* Fe3+ --- TF
* RGMA --- BMPR1A/BMPR1B
* GREM2/GREM1 -| BMP4 group (BMP4, BMP5, BMP6, BMP7, GDF5, GDF6, GDF7, AMH, 118695372 [BMP8])
* BMP4 group -> BMPR2/AMHR2
* NBL1 -| BMP4 group
* CHRD -| BMP4 group
* BMP4 -> BMPR1A/BMPR1B
* NOG/118692793 [NOG] -| BMP4 group
* BAMBI -| BMPR1A/BMPR1B
* SMAD1/SMAD5 => ID2/ID3/ID4
* MAPK1 -| SMAD1/SMAD5; SMAD2/SMAD3
* TMEM53 -| SMAD1/SMAD5
* THBS1 -| LTBP1
* LTBP1 -| TGFB2/TGFB3
* TGFB2/TGFB3 -> TGFBR2/118688780 [TGFBR2]
* TGFBR2/118688780 [TGFBR2] -> RHOA; 118686201 [PPP2C]/118700263 [PPP2C]
* 118686201 [PPP2C]/118700263 [PPP2C] -> RPS6KB2/RPS6KB1 (dephosphorylation)
* RHOA -> ROCK1
* DCN -| TGFB2/TGFB3
* IFNG -> SMAD6/118695973 [SMAD6] (indirect effect)
* SMAD6/118695973 [SMAD6] -| SMAD2/SMAD3; SMAD1/SMAD5
* BAMBI -| TGFBR1
* TGFBR1 -> SMAD2/SMAD3 (phosphorylation)
* ZFYVE9/ZFYVE16 -+- SMAD2/SMAD3
* SMAD2/SMAD3 -> the complex of TFDP1 + E2F4/E2F5 + RBL1
* the complex of TFDP1 + E2F4/E2F5 + RBL1 =| MYC
* the complex of SKP1 + CUL1 + RBX1 -| SMAD2/SMAD3
* SKI --- the complex of NCOR1 + SKIL + HDAC2/HDAC1 + SIN3A
* FMOD -| TGFB2/TGFB3
* NRROS -> TGFB2/TGFB3 (binding/association)
* FST -| INHBA
* INHBA -> ACVR2A/ACVR2B
* INHBA -| TGFB2/TGFB3; 118695251 [NODAL]
* 118695251 [NODAL] -> ACVR2A/ACVR2B
* 118685483 [LEFTY] -| TGFB2/TGFB3; 118695251 [NODAL]
* BAMBI -| ACVR1B
* ACVR1B -> SMAD2/SMAD3 (phosphorylation)
* ACVR1B/ACVR1C -> SMAD2/SMAD3 (phosphorylation)
* SMAD2/SMAD3 => PITX2

Genes
* SKP1 (118692089): S-phase kinase-associated protein 1 [K03094]
* CUL1 (118701699): cullin 1 [K03347]
* RBX1 (118698254): E3 ubiquitin-protein ligase RBX1 [K03868; EC 2.3.2.32]
* MAPK1 (118692997): mitogen-activated protein kinase 1/3 [K04371; EC 2.7.11.24]
* MYC (118684376): Myc proto-oncogene protein [K04377]
* 118686201: serine/threonine-protein phosphatase 2A catalytic subunit alpha isoform [K04382; EC 3.1.3.16]
* 118700263: serine/threonine-protein phosphatase 2A catalytic subunit alpha isoform [K04382; EC 3.1.3.16]
* TGFBR2 (118684036): TGF-beta receptor type-2 [K04388; EC 2.7.11.30]
* 118688780: TGF-beta receptor type-2 [K04388; EC 2.7.11.30]
* CREBBP (118692599): E1A/CREB-binding protein [K04498; EC 2.3.1.48]
* EP300 (118697637): E1A/CREB-binding protein [K04498; EC 2.3.1.48]
* SMAD2 (118699246): mothers against decapentaplegic homolog 2 [K04500]
* RHOA (118691546): Ras homolog gene family, member A [K04513]
* ROCK1 (118700955): Rho-associated protein kinase 1 [K04514; EC 2.7.11.39]
* NCOR1 (118694306): nuclear receptor co-repressor 1 [K04650]
* CHRD (118690112): chordin [K04657]
* 118692793: noggin [K04658]
* NOG (118693744): noggin [K04658]
* DCN (118698258): decorin [K04660]
* FST (118699285): follistatin [K04661]
* BMP4 (118687293): bone morphogenetic protein 4 [K04662]
* BMP5 (118685175): bone morphogenetic protein 5 [K04663]
* GDF5 (118694616): growth differentiation factor 5 [K04664]
* AMH (118697073): anti-mullerian hormone [K04665]
* 118695251: nodal [K04666]
* INHBA (118684293): inhibin beta A chain [K04667]
* 118685483: left-right determination factor [K04668]
* ACVR2A (118688706): activin receptor type-2A [K04670; EC 2.7.11.30]
* BMPR2 (118689127): bone morphogenetic protein receptor type-2 [K04671; EC 2.7.11.30]
* AMHR2 (118697202): anti-mullerian hormone receptor type-2 [K04672; EC 2.7.11.30]
* BMPR1A (118688524): bone morphogenetic protein receptor type-1A [K04673; EC 2.7.11.30]
* TGFBR1 (118696466): TGF-beta receptor type-1 [K04674; EC 2.7.11.30]
* SMAD1 (118686591): mothers against decapentaplegic homolog 1 [K04676]
* SMAD6 (118690990): mothers against decapentaplegic homolog 6 [K04677]
* 118695973: mothers against decapentaplegic homolog 6 [K04677]
* ZFYVE9 (118689669): MAD, mothers against decapentaplegic interacting protein [K04679]
* ZFYVE16 (118699415): MAD, mothers against decapentaplegic interacting protein [K04679]
* RBL1 (118694728): retinoblastoma-like protein 1 [K04681]
* E2F4 (118691059): transcription factor E2F4/5 [K04682]
* E2F5 (118698862): transcription factor E2F4/5 [K04682]
* TFDP1 (118689178): transcription factor Dp-1 [K04683]
* SP1 (118697283): transcription factor Sp1 [K04684]
* PITX2 (118686241): paired-like homeodomain transcription factor 2 [K04686]
* IFNG (118697995): interferon gamma [K04687]
* RPS6KB2 (118687622): ribosomal protein S6 kinase beta [K04688; EC 2.7.11.1]
* RPS6KB1 (118694011): ribosomal protein S6 kinase beta [K04688; EC 2.7.11.1]
* HDAC2 (118685252): histone deacetylase 1/2 [K06067; EC 3.5.1.98]
* HDAC1 (118695397): histone deacetylase 1/2 [K06067; EC 3.5.1.98]
* TFRC (118690122): transferrin receptor [K06503]
* FBN1 (118690659): fibrillin 1 [K06825]
* FMOD (118696364): fibromodulin [K08121]
* BAMBI (118684320): BMP and activin membrane-bound inhibitor [K10162]
* SIN3A (118690863): paired amphipathic helix protein Sin3a [K11644]
* TGFB2 (118685220): transforming growth factor beta-2 [K13376]
* TGFB3 (118687205): transforming growth factor beta-3 [K13377]
* ACVR1B (118697372): activin receptor type-1B [K13567; EC 2.7.11.30]
* ACVR1C (118689157): activin receptor type-1C [K13568; EC 2.7.11.30]
* BMPR1B (118685941): bone morphogenetic protein receptor type-1B [K13578; EC 2.7.11.30]
* ACVR2B (118684317): activin receptor type-2B [K13596; EC 2.7.11.30]
* TF (118689918): transferrin [K14736]
* BMP6 (118701603): bone morphogenetic protein 6 [K16620]
* BMP7 (118694752): bone morphogenetic protein 7 [K16621]
* 118695372: bone morphogenetic protein 8 [K16622]
* SMAD5 (118692273): mothers against decapentaplegic homolog 5 [K16790]
* THBS1 (118687832): thrombospondin 1 [K16857]
* ID2 (118685621): DNA-binding protein inhibitor ID2 [K17693]
* ID3 (118695360): DNA-binding protein inhibitor ID3 [K17694]
* ID4 (118684046): DNA-binding protein inhibitor ID4 [K17695]
* SKIL (118690129): Ski-like protein [K18499]
* NBL1 (118694918): neuroblastoma suppressor of tumorigenicity 1 [K19558]
* LTBP1 (118685495): latent transforming growth factor beta binding protein 1 [K19559]
* GDF6 (118683994): growth differentiation factor 6 [K20012]
* GDF7 (118685359): growth differentiation factor 7 [K20013]
* RGMA (118690840): repulsive guidance molecule A [K23096]
* HJV (118696077): hemojuvelin [K23100]
* GREM2 (118685638): gremlin [K23318]
* GREM1 (118687866): gremlin [K23318]
* SMAD3 (118690802): mothers against decapentaplegic homolog 3 [K23605]
* NRROS (118690291): transforming growth factor beta activator LRRC33 [K26317]
* SKI (118694889): Ski oncogene [K26503]
* TMEM53 (118689784): transmembrane protein 53 [K28359]
